Thiamine metabolism - Glossina fuscipes (tsetse fly)
KEGG pathway gfs00730
Organism: Glossina fuscipes (tsetse fly) (Eukaryotes > Animals > Insects > Diptera)
Derived from the reference map by orthology, which does not show that the pathway is active here.
Class: Metabolism > Metabolism of cofactors and vitamins

Reactions:
- Thiamin monophosphate => Thiamine. Thiamin monophosphate + H2O <=> Thiamine + Orthophosphate (R02135, EC 3.1.3.1, 3.1.3.2). Catalysed by alkaline phosphatase: 119633445, Alp4 (119634504), Alp12 (119634617), 119638050, Alp6 (119640909), Alp5 (119642553); low molecular weight phosphotyrosine protein phosphatase: 119640151, 119640707, 119640708, 119640709, 119640761.
- Thiamine => Thiamin diphosphate. ATP + Thiamine <=> AMP + Thiamin diphosphate (R00619, EC 2.7.6.2). Catalysed by thiamine pyrophosphokinase: 119639446.
- Thiamin diphosphate => Thiamin monophosphate. Thiamin diphosphate + H2O <=> Thiamin monophosphate + Orthophosphate (R00615, EC 3.6.1.15). Catalysed by nucleoside-triphosphatase: 119645350.
- Thiamin diphosphate => Thiamin triphosphate. Thiamin diphosphate + ADP <=> Thiamin triphosphate + AMP (R11319, EC 2.7.4.3). Catalysed by adenylate kinase: Ak1 (119631601), Ak2 (119635620).
- [Enzyme]-cysteine + L-Cysteine => [Enzyme]-S-sulfanylcysteine. [Enzyme]-cysteine + L-Cysteine <=> [Enzyme]-S-sulfanylcysteine + L-Alanine (R07460, EC 2.8.1.7). Catalysed by cysteine desulfurase: Nfs1 (119640374).
